# Selenocompound metabolism - Caminicella sporogenes
KEGG pathway cspo00450
Organism: Caminicella sporogenes (Prokaryotes > Bacteria > Clostridia > Caminicella)
Genes are placed on KEGG's reference pathway by orthology. The organism may not use every step.
Class: Metabolism > Metabolism of other amino acids

[Reactions]
* L-Seryl-tRNA(Sec) + Selenophosphoric acid => L-Selenocysteinyl-tRNA(Sec). L-Seryl-tRNA(Sec) + Selenophosphoric acid <=> L-Selenocysteinyl-tRNA(Sec) + Orthophosphate (R08219, EC 2.9.1.1). Catalysed by L-seryl-tRNA(Ser) seleniumtransferase: selA (QNI18_09240).
* Selenohomocysteine => L-Selenomethionine. Selenohomocysteine + 5-Methyltetrahydropteroyltri-L-glutamate <=> L-Selenomethionine + Tetrahydropteroyltri-L-glutamate (R09365, EC 2.1.1.13). Catalysed by 5-methyltetrahydrofolate--homocysteine methyltransferase: QNI18_01730.
* L-Selenomethionine => Selenomethionyl-tRNA(Met). ATP + L-Selenomethionine + tRNA(Met) <=> AMP + Diphosphate + Selenomethionyl-tRNA(Met) (R04773, EC 6.1.1.10). Catalysed by methionyl-tRNA synthetase: metG (QNI18_04870).
* Selenite => Hydrogen selenide. Hydrogen selenide + 3 NADP+ + 3 H2O <=> Selenite + 3 NADPH + 5 H+ (R03596, EC 1.8.1.9). Catalysed by thioredoxin reductase (NADPH): trxB (QNI18_06915), trxB (QNI18_11860).
* Methylselenic acid => Methaneselenol. 2 NADPH + 2 H+ + Methylselenic acid <=> 2 NADP+ + 2 H2O + Methaneselenol (R09372, EC 1.8.1.9). Catalysed by thioredoxin reductase (NADPH): trxB.
